Sulfate assimilation in Callorhinchus milii

Class: Sulfur metabolism. Proteins placed by automatic annotation (unreviewed entries).

Other members. Genes: V9KBD0, V9KBT0, papss1 (A0A4W3ILZ9), papss2b (A0A4W3JT48)
